EMBL GEMs Cryobacterium flavum CGMCC 1 11215: Anaplerotic Reactions
Organism: Cryobacterium flavum CGMCC 1 11215
5 reactions and 5 genes.
The model file names no subsystems; reactions are grouped by the subsystem or pathway that their identifiers have in BiGG, VMH, KEGG or MetaCyc, so a group may be only a fragment of its pathway.

1. Isocitrate lyase, EC 4.1.3.1
   Isocitrate => Glyoxylate + Succinate  (cytosol)
   Genes: WP_092340842.1

2. Malate synthase, EC 2.3.3.9
   Acetyl-CoA + Glyoxylate + H2O => CoA + H+ + L-Malate  (cytosol)
   Genes: WP_092340423.1

3. Inorganic diphosphatase, EC 3.6.1.1
   H2O + Diphosphate => H+ + 2 Phosphate  (cytosol)
   Genes: WP_092340679.1 or WP_092341769.1

4. Inorganic triphosphatase, EC 3.6.1.25
   H2O + Inorganic triphosphate => H+ + Phosphate + Diphosphate  (cytosol)
   Genes: WP_092340679.1

5. Phosphoenolpyruvate carboxykinase, EC 4.1.1.49
   ATP + Oxaloacetate => ADP + CO2 + Phosphoenolpyruvate  (cytosol)
   Genes: WP_092339048.1

Genes: WP_092340842.1, WP_092340423.1, WP_092340679.1, WP_092341769.1, WP_092339048.1